MapMan bin: Amino acid metabolism > degradation > gamma-aminobutyrate (GABA) > succinate formation > NAD-dependent succinic semialdehyde dehydrogenase
Species: Coffea canephora
Database: MapMan bin assignment (PLAZA 5.0)
Identifier: 4.2.2.2.1
Parent bin: Amino acid metabolism > degradation > gamma-aminobutyrate (GABA) > succinate formation

Genes assigned to this bin (1):
- Cc05_g16560
